Organism: Rhizophagus clarus. Proteins placed by automatic annotation (unreviewed entries).

Sub-pathway: (S)-lactate from pyruvate
Step 1 of 1: L-lactate dehydrogenase (EC 1.1.1.27). Genes: RclHR1_00650027 (A0A2Z6RRZ7)
  (S)-lactate + NAD(+) = pyruvate + NADH + H(+) [RHEA:23444]

Pathway: pyruvate fermentation to lactate (fermentation) in Rhizophagus clarus.
